Collagen degradation

Organism: Drosophila melanogaster
Source: Reactome R-DME-1442490; GO: collagen catabolic process (GO:0030574)

Inferred computationally, by protein orthology, from the curated human pathway; names of forms and residue numbers follow that pathway's proteins.

References, PMID: 6270089, 8576151, 8999957, 12801404, 18644377, 15257288, 11076937, 12887053, 1666905, 3282560, 10074939, 21087458, 2477190, 3038863, 12079342, 9818170, 20394413, 12353914, 18073209, 15588825

Parent pathway: Degradation of the extracellular matrix

Steps, following the curated links (steps without a link are placed after those that make their inputs):

Step 1. Collagen type XVIII endostatin release
Equation: Collagen type XVIII multimer → Cleaved collagen type XVIII multimer + 3x4Hyp-3Hyp-GalHyl-COL18A1(?-1754) (Mp)
Takes place in: extracellular region
Enzyme or catalyst: Endostatin-releasing proteases, serine-type endopeptidase activity (EC 3.4.21.-)
Where:
  3x4Hyp-3Hyp-GalHyl-COL18A1(?-1754) (Mp): with 3 x (2S,4R)-4-hydroxyproline, (2S,3S)-3-hydroxyproline, O5-galactosyl-L-hydroxylysine
  Endostatin-releasing proteases = any of Homologues of MMP13, Homologues of MMP3(100-477), Homologues of MMP7(95-267), Homologues of MMP9(107-707), Homologues of MMP20, Homologues of MMP12, Cathepsin L1, CTSB(80-126), CtsL3
  Homologues of MMP13 = any of MMP13 (Mmp2), MMP13
  Homologues of MMP3(100-477) = any of MMP3(100-477) (Mmp2), MMP3(100-477) (Mmp1)
  Homologues of MMP7(95-267) = any of MMP7(95-267) (Mmp2), MMP7(95-267) (Mmp1)
  Homologues of MMP9(107-707) = any of MMP9(107-707) (Mmp2), MMP9(107-707) (Mmp1)
  Homologues of MMP20 = any of MMP20, MMP20 (Mmp1)
  Homologues of MMP12 = any of MMP12 (Mmp2), MMP12
  Cathepsin L1 = complex of Homologues of CTSL(292-333), Homologues of CTSL(114-288)
  Homologues of CTSL(292-333) = any of CtsL1(292-333), CtsL4(292-333)
  Homologues of CTSL(114-288) = any of CtsL1(114-288), CtsL4(114-288)
References, PMID: 20040604, 12376553, 9008168, 11119712, 10716919, 15950618, 11581192, 14698617, 15254016, 9459295
Followed by: step 2

Step 2. Endostatin degradation by cathepsins (degradation)
Equation: 3x4Hyp-3Hyp-GalHyl-COL18A1(?-1754) (Mp) → (degraded)
Takes place in: extracellular region
Enzyme or catalyst: Endostatin-degrading cathepsins, serine-type endopeptidase activity
Where:
  Endostatin-degrading cathepsins = any of Cathepsin L1, CtsL3, Cathepsin D dimer, Cathepsin B dimer
  Cathepsin D dimer = complex of cathD(65-161), cathD(169-412)
  Cathepsin B dimer = complex of CTSB(129-333), CTSB(80-126)
References, PMID: 11119712

Step 3. Collagen type VII degradation by MMP1,2,3
Equation: Collagen type VII fibril → Cleaved collagen type VII fibril
Takes place in: extracellular region
Enzyme or catalyst: MMP1,2,3, metalloendopeptidase activity (EC 3.4.24.-)
Where:
  MMP1,2,3 = any of MMP1(100-469) (Mmp1), Homologues of MMP2(110-660), Homologues of MMP3(100-477)
  Homologues of MMP2(110-660) = any of MMP2(110-660) (Mmp2), MMP2(110-660) (Mmp1)
References, PMID: 1704217, 2537292, 10652000
Followed by: step 4

Step 4. Gelatin degradation by MMP1, 2, 3, 7, 8, 9, 12, 13 (degradation)
Equation: Cleaved collagen type VII fibril → (degraded)
Takes place in: extracellular region
Enzyme or catalyst: MMP1-3, 7-9, 12, 13, metalloendopeptidase activity
Where:
  MMP1-3, 7-9, 12, 13 = any of MMP1(100-469) (Mmp1), Homologues of MMP12, Homologues of MMP13, Homologues of MMP2(110-660), Homologues of MMP3(100-477), Homologues of MMP7(95-267), Homologues of MMP8, Homologues of MMP9(107-707)
  Homologues of MMP8 = any of MMP8 (Mmp2), MMP8 (Mmp1)
References, PMID: 11577169, 8463259, 8576151, 10551873, 15257288, 6285893, 8920930, 10809722, 2551898, 9092507, 9651395, 2845110, 2995374, 2834383, 7674939

Step 5. Collagen type XV restin release
Equation: Collagen type XV multimer → 3 3x4Hyp-3Hyp-GalHyl-COL15A1(1212-1388) (Mp) + Cleaved collagen type XV multimer
Takes place in: extracellular region
Where:
  3x4Hyp-3Hyp-GalHyl-COL15A1(1212-1388) (Mp): with 3 x (2S,4R)-4-hydroxyproline, (2S,3S)-3-hydroxyproline, O5-galactosyl-L-hydroxylysine
References, PMID: 20040604, 9176399, 20847313, 15684329, 10049780, 10966814, 17355226, 20980607

Step 6. Collagen type XIII ectodomain shedding
Equation: Collagen type XIII [plasma membrane] → Cleaved collagen type XIII [plasma membrane] + 3 3x4Hyp-3Hyp-GalHyl-COL13A1(?-717) (Mp) [extracellular region]
Where:
  Collagen type XIII = complex of 3 3x4Hyp-3Hyp-GalHyl-COL13A1 (Mp)
  3x4Hyp-3Hyp-GalHyl-COL13A1 (Mp): with 3 x (2S,4R)-4-hydroxyproline, (2S,3S)-3-hydroxyproline, O5-galactosyl-L-hydroxylysine
  Cleaved collagen type XIII = complex of 3 Mp {3 x (2S,4R)-4-hydroxyproline, (2S,3S)-3-hydroxyproline, O5-galactosyl-L-hydroxylysine}
  3x4Hyp-3Hyp-GalHyl-COL13A1(?-717) (Mp): with 3 x (2S,4R)-4-hydroxyproline, (2S,3S)-3-hydroxyproline, O5-galactosyl-L-hydroxylysine
References, PMID: 11956183, 16091016, 15005656, 10713152, 11013208, 9624150, 10722741, 11223332, 20844119

Step 7. PXLP-K278-PHYKPL tetramer hydrolyses 5PHL
Equation: 5PHL + H2O → 2AMAS + Pi + NH4+
Takes place in: mitochondrial matrix
Enzyme or catalyst: PHYKPL tetramer, lyase activity (EC 4)
Where:
  5PHL = erythro-5-phosphonatoooxy-L-lysinium(1-)
  2AMAS = L-allysine zwitterion
  PHYKPL tetramer = complex of 4 PXLP-K278-PHYKPL (CG8745)
  PXLP-K278-PHYKPL (CG8745): with N6-pyridoxal phosphate-L-lysine at 278
References, PMID: 22241472
Follows, from another pathway: HYKK phosphorylates 5HLYS (in Lysine catabolism)
Leads on, in another pathway, to: alpha-aminoadipoate semialdehyde + NAD+ => alpha-aminoadipate + NADH + H+ (in Lysine catabolism)

Step 8. Collagen type XIX degradation (degradation)
Equation: Collagen type XIX → (degraded)
Takes place in: extracellular region
Where:
  Collagen type XIX = complex of 3 3x4Hyp-3Hyp-GalHyl-COL19A1 (vkg)
  3x4Hyp-3Hyp-GalHyl-COL19A1 (vkg): with 3 x (2S,4R)-4-hydroxyproline, (2S,3S)-3-hydroxyproline, O5-galactosyl-L-hydroxylysine
References, PMID: 12579531, 11169848, 7775380, 17308049, 12788917

Members (10): CG8745, CtsB, CtsL1, CtsL3, CtsL4, Mmp1, Mmp2, Mp, cathD, vkg